# Cell division > cell cycle organisation > metaphase to anaphase transition > Anaphase-Promoting Complex/Cyclosome (APC/C)-dependent ubiquitination > APC/C E3 ubiquitin protein ligase complex > arc lamp subcomplex > component APC8

Organism: Chenopodium quinoa
Source: MapMan bin assignment (MapMan store resource 546)

Genes assigned to this bin (2):
- aur62008292-ra
- aur62031054-ra

Identifier: 13.2.4.1.1.2.4
Parent bin: Cell division > cell cycle organisation > metaphase to anaphase transition > Anaphase-Promoting Complex/Cyclosome (APC/C)-dependent ubiquitination > APC/C E3 ubiquitin protein ligase complex > arc lamp subcomplex
